Organism: Rattus norvegicus (translated from human by orthology)

Regulation collected from pathway and interaction resources:
1. Ctnnb1 induces transcription of [this gene product] [TFactS; PMID 15979100]
2. Lef1 induces transcription of [this gene product] [ExTRI, NTNU.Curated, TFactS, TRRUST, DoRothEA confidence A; PMID 15979100]
3. Binding partners, no direction known: A6HHY7 [HINT, HPRD, Lit-BM-17; PMID 11483602, 12223483, 12414807]; Arfgef1 [HINT, IntAct; PMID 16866877, 33961781, 35271311]; Arfgef2 [HINT, IntAct; PMID 16866877, 33961781, 35271311]; Cfap91 [HPRD, IntAct, Lit-BM-17; PMID 12223483]; Cfl1 [HPRD, SPIKE; PMID 16169070, 16713569]; Cops6 [HPRD, SPIKE; PMID 16169070]; Cpne1 [HPRD, SPIKE; PMID 12522145, 16189514]; Cpne4 [HPRD, SPIKE; PMID 12522145, 16189514]; Disp3 [HPRD, SPIKE; PMID 16169070, 17145710]; Gdf9 [HPRD, SPIKE; PMID 16169070]; Mycbpap [HINT, HPRD, IntAct, Lit-BM-17, SPIKE; PMID 12151104, 12223483, 16189514]; Ptn [HPRD, SPIKE; PMID 16169070, 16713569]; Ssrp1 [HPRD, SPIKE; PMID 16169070]

Target: Mycbp
Identifier: A0A8I5ZT87